A KEGG organism pathway
Organism: Kineococcus sp. DHX-1
Derived from the reference map by orthology, which does not show that the pathway is active here.
Only part of this genome's gene assignments is listed here.

## Reactions
- Acetyl-[acyl-carrier protein] + Malonyl-[acyl-carrier protein] => Acetoacetyl-[acp]. Acetyl-[acyl-carrier protein] + Malonyl-[acyl-carrier protein] <=> Acetoacetyl-[acp] + CO2 + Acyl-carrier protein (R04355, EC 2.3.1.179). Catalysed by 3-oxoacyl-[acyl-carrier-protein] synthase II: fabF (ACFEMC_07080).
- Butyryl-[acp] + Malonyl-[acyl-carrier protein] => 3-Oxohexanoyl-[acp]. Butyryl-[acp] + Malonyl-[acyl-carrier protein] <=> 3-Oxohexanoyl-[acp] + CO2 + Acyl-carrier protein (R04952, EC 2.3.1.179). Catalysed by 3-oxoacyl-[acyl-carrier-protein] synthase II: fabF.
- Hexanoyl-[acp] + Malonyl-[acyl-carrier protein] => 3-Oxooctanoyl-[acp]. Hexanoyl-[acp] + Malonyl-[acyl-carrier protein] <=> 3-Oxooctanoyl-[acp] + CO2 + Acyl-carrier protein (R04957, EC 2.3.1.179). Catalysed by 3-oxoacyl-[acyl-carrier-protein] synthase II: fabF.
- Octanoyl-[acp] + Malonyl-[acyl-carrier protein] => 3-Oxodecanoyl-[acp]. Octanoyl-[acp] + Malonyl-[acyl-carrier protein] <=> 3-Oxodecanoyl-[acp] + CO2 + Acyl-carrier protein (R04960, EC 2.3.1.179). Catalysed by 3-oxoacyl-[acyl-carrier-protein] synthase II: fabF.
- Decanoyl-[acp] + Malonyl-[acyl-carrier protein] => 3-Oxododecanoyl-[acp]. Decanoyl-[acp] + Malonyl-[acyl-carrier protein] <=> 3-Oxododecanoyl-[acp] + CO2 + Acyl-carrier protein (R04963, EC 2.3.1.179). Catalysed by 3-oxoacyl-[acyl-carrier-protein] synthase II: fabF.
- Dodecanoyl-[acyl-carrier protein] + Malonyl-[acyl-carrier protein] => 3-Oxotetradecanoyl-[acp]. Dodecanoyl-[acyl-carrier protein] + Malonyl-[acyl-carrier protein] <=> 3-Oxotetradecanoyl-[acp] + CO2 + Acyl-carrier protein (R04726, EC 2.3.1.179). Catalysed by 3-oxoacyl-[acyl-carrier-protein] synthase II: fabF.
- Tetradecanoyl-[acp] + Malonyl-[acyl-carrier protein] => 3-Oxohexadecanoyl-[acp]. Tetradecanoyl-[acp] + Malonyl-[acyl-carrier protein] <=> 3-Oxohexadecanoyl-[acp] + CO2 + Acyl-carrier protein (R04968, EC 2.3.1.179). Catalysed by 3-oxoacyl-[acyl-carrier-protein] synthase II: fabF.
- Acyl-[acyl-carrier protein] + Malonyl-[acyl-carrier protein] => 3-Oxoacyl-[acyl-carrier protein]. Acyl-[acyl-carrier protein] + Malonyl-[acyl-carrier protein] <=> 3-Oxoacyl-[acyl-carrier protein] + CO2 + Acyl-carrier protein (R02768, EC 2.3.1.179). Catalysed by 3-oxoacyl-[acyl-carrier-protein] synthase II: fabF.
- Hexadecanoyl-[acp] + Malonyl-[acyl-carrier protein] => 3-Oxostearoyl-[acp]. Hexadecanoyl-[acp] + Malonyl-[acyl-carrier protein] <=> 3-Oxostearoyl-[acp] + Acyl-carrier protein + CO2 (R07762, EC 2.3.1.179). Catalysed by 3-oxoacyl-[acyl-carrier-protein] synthase II: fabF.

This pathway is Fatty acid biosynthesis - Kineococcus sp. DHX-1.
KEGG pathway kih00061
Class: Metabolism > Lipid metabolism
